1-deoxy-D-xylulose 5-phosphate biosynthesis in Kumtagia ephedrae

Class: Metabolic intermediate biosynthesis. Proteins placed by automatic annotation (unreviewed entries).

Sub-pathway: 1-deoxy-D-xylulose 5-phosphate from D-glyceraldehyde 3-phosphate and pyruvate
Step 1 of 1: 1-deoxy-D-xylulose-5-phosphate synthase (EC 2.2.1.7). Genes: dxs (C7I84_07970, A0A2P7SJL3)
  D-glyceraldehyde 3-phosphate + pyruvate + H(+) = 1-deoxy-D-xylulose 5-phosphate + CO2 [RHEA:12605]
